Dimethylallyl diphosphate biosynthesis in Sphingobium boeckii

Class: Isoprenoid biosynthesis. Proteins placed by automatic annotation (unreviewed entries).

Sub-pathway: dimethylallyl diphosphate from (2E)-4-hydroxy-3-methylbutenyl diphosphate
Step 1 of 1: 4-hydroxy-3-methylbut-2-enyl diphosphate reductase (EC 1.17.7.4). Genes: ispH (FHS49_003099, A0A7W9AKC9)
  dimethylallyl diphosphate + 2 oxidized [2Fe-2S]-[ferredoxin] + H2O = (2E)-4-hydroxy-3-methylbut-2-enyl diphosphate + 2 reduced [2Fe-2S]-[ferredoxin] + 2 H(+) [RHEA:24825]
  isopentenyl diphosphate + 2 oxidized [2Fe-2S]-[ferredoxin] + H2O = (2E)-4-hydroxy-3-methylbut-2-enyl diphosphate + 2 reduced [2Fe-2S]-[ferredoxin] + 2 H(+) [RHEA:24488]
